A KEGG organism pathway
Organism: Vibrio gazogenes (Prokaryotes > Bacteria > other Gammaproteobacteria > Vibrio)
Projected from a reference pathway through KEGG orthologs, so not all of it need apply to this organism.

Reaction sequence 1
(1) alpha-D-Glucose => alpha-D-Glucose 6-phosphate. ATP + alpha-D-Glucose <=> ADP + alpha-D-Glucose 6-phosphate (R01786, EC 2.7.1.2). Catalysed by glucokinase: BSQ33_01985.
(2) alpha-D-Glucose 6-phosphate <=> D-Fructose 6-phosphate (R13199, EC 5.3.1.9). Catalysed by glucose-6-phosphate isomerase: BSQ33_07000.
(3) D-Fructose 6-phosphate => D-Fructose 1,6-bisphosphate. ATP + D-Fructose 6-phosphate <=> ADP + D-Fructose 1,6-bisphosphate (R00756, EC 2.7.1.11). Catalysed by 6-phosphofructokinase 1: BSQ33_13160, BSQ33_10085.
(4) D-Fructose 1,6-bisphosphate <=> Glycerone phosphate + D-Glyceraldehyde 3-phosphate (R01068, EC 4.1.2.13). Catalysed by fructose-bisphosphate aldolase, class II: BSQ33_06140, BSQ33_13145.
(5) Glycerone phosphate <=> D-Glyceraldehyde 3-phosphate. D-Glyceraldehyde 3-phosphate <=> Glycerone phosphate (R01015, EC 5.3.1.1). Catalysed by triosephosphate isomerase (TIM): BSQ33_10175.
(6) D-Glyceraldehyde 3-phosphate <=> 3-Phospho-D-glyceroyl phosphate. D-Glyceraldehyde 3-phosphate + Orthophosphate + NAD+ <=> 3-Phospho-D-glyceroyl phosphate + NADH + H+ (R01061, EC 1.2.1.12). Catalysed by glyceraldehyde 3-phosphate dehydrogenase (phosphorylating): BSQ33_17495, BSQ33_14520.
(7) 3-Phospho-D-glyceroyl phosphate <=> 3-Phospho-D-glycerate. ATP + 3-Phospho-D-glycerate <=> ADP + 3-Phospho-D-glyceroyl phosphate (R01512, EC 2.7.2.3). Catalysed by phosphoglycerate kinase: BSQ33_06145.
(8) 3-Phospho-D-glycerate <=> 2-Phospho-D-glycerate. 2-Phospho-D-glycerate <=> 3-Phospho-D-glycerate (R01518, EC 5.4.2.12). Catalysed by 2,3-bisphosphoglycerate-independent phosphoglycerate mutase: BSQ33_07215.
(9) 2-Phospho-D-glycerate <=> Phosphoenolpyruvate. 2-Phospho-D-glycerate <=> Phosphoenolpyruvate + H2O (R00658, EC 4.2.1.11). Catalysed by enolase 1/2/3: BSQ33_11385.
(10) Phosphoenolpyruvate => Pyruvate. ATP + Pyruvate <=> ADP + Phosphoenolpyruvate (R00200, EC 2.7.1.40). Catalysed by pyruvate kinase: BSQ33_06125, BSQ33_14270.

Reaction sequence 2
(1) Oxaloacetate => Phosphoenolpyruvate. ATP + Oxaloacetate <=> ADP + Phosphoenolpyruvate + CO2 (R00341, EC 4.1.1.49). Catalysed by phosphoenolpyruvate carboxykinase (ATP): BSQ33_07655.
(2) Phosphoenolpyruvate <=> 2-Phospho-D-glycerate. Reaction R00658 (BSQ33_11385), as in step 9 of reaction sequence 1.
(3) 2-Phospho-D-glycerate <=> 3-Phospho-D-glycerate. Reaction R01518 (BSQ33_07215), as in step 8 of reaction sequence 1.
(4) 3-Phospho-D-glycerate <=> 3-Phospho-D-glyceroyl phosphate. Reaction R01512 (BSQ33_06145), as in step 7 of reaction sequence 1.
(5) 3-Phospho-D-glyceroyl phosphate <=> D-Glyceraldehyde 3-phosphate. Reaction R01061 (BSQ33_17495, BSQ33_14520), as in step 6 of reaction sequence 1.
(6) D-Glyceraldehyde 3-phosphate <=> Glycerone phosphate. Reaction R01015 (BSQ33_10175), as in step 5 of reaction sequence 1.
(7) Glycerone phosphate + D-Glyceraldehyde 3-phosphate <=> D-Fructose 1,6-bisphosphate. Reaction R01068 (BSQ33_06140, BSQ33_13145), as in step 4 of reaction sequence 1.
(8) D-Fructose 1,6-bisphosphate => D-Fructose 6-phosphate. D-Fructose 1,6-bisphosphate + H2O <=> D-Fructose 6-phosphate + Orthophosphate (R00762, EC 3.1.3.11). Catalysed by fructose-1,6-bisphosphatase II: BSQ33_10090; fructose-1,6-bisphosphatase I: BSQ33_10825.

Reaction sequence 3
(1) Pyruvate + Thiamin diphosphate => 2-(alpha-Hydroxyethyl)thiamine diphosphate. Pyruvate + Thiamin diphosphate <=> 2-(alpha-Hydroxyethyl)thiamine diphosphate + CO2 (R00014, EC 1.2.4.1). Catalysed by pyruvate dehydrogenase E1 component: BSQ33_11570.
(2) 2-(alpha-Hydroxyethyl)thiamine diphosphate + Enzyme N6-(lipoyl)lysine <=> [Dihydrolipoyllysine-residue acetyltransferase] S-acetyldihydrolipoyllysine + Thiamin diphosphate (R03270, EC 1.2.4.1). Catalysed by pyruvate dehydrogenase E1 component: BSQ33_11570.
(3) [Dihydrolipoyllysine-residue acetyltransferase] S-acetyldihydrolipoyllysine <=> Acetyl-CoA + Enzyme N6-(dihydrolipoyl)lysine. Acetyl-CoA + Enzyme N6-(dihydrolipoyl)lysine <=> CoA + [Dihydrolipoyllysine-residue acetyltransferase] S-acetyldihydrolipoyllysine (R02569, EC 2.3.1.12). Catalysed by pyruvate dehydrogenase E2 component (dihydrolipoyllysine-residue acetyltransferase): aceF (BSQ33_11575).
* Alternative to steps 1-3: Pyruvate => Acetyl-CoA. Pyruvate + CoA + NAD+ <=> Acetyl-CoA + CO2 + NADH + H+ (R00209, EC 1.2.1.104). Catalysed by pyruvate dehydrogenase E1 component: BSQ33_11570; dihydrolipoyl dehydrogenase: BSQ33_11580; pyruvate dehydrogenase E2 component (dihydrolipoyllysine-residue acetyltransferase): aceF.
(4) Enzyme N6-(dihydrolipoyl)lysine <=> Enzyme N6-(lipoyl)lysine. Enzyme N6-(dihydrolipoyl)lysine + NAD+ <=> Enzyme N6-(lipoyl)lysine + NADH + H+ (R07618, EC 1.8.1.4). Catalysed by dihydrolipoyl dehydrogenase: BSQ33_11580.

Further reactions
* alpha-D-Glucose <=> beta-D-Glucose (R01602, EC 5.1.3.3). Catalysed by aldose 1-epimerase: galM (BSQ33_18435).
* beta-D-Glucose => beta-D-Glucose 6-phosphate. ATP + beta-D-Glucose <=> ADP + beta-D-Glucose 6-phosphate (R01600, EC 2.7.1.2). Catalysed by glucokinase: BSQ33_01985.
* alpha-D-Glucose 6-phosphate <=> beta-D-Glucose 6-phosphate (R02739, EC 5.1.3.15, 5.3.1.9). Catalysed by glucose-6-phosphate 1-epimerase: BSQ33_14515; glucose-6-phosphate isomerase: BSQ33_07000.
* alpha-D-Glucose 6-phosphate <=> beta-D-Fructose 6-phosphate (R02740, EC 5.3.1.9). Catalysed by glucose-6-phosphate isomerase: BSQ33_07000.
* Pyruvate <=> Phosphoenolpyruvate. ATP + Pyruvate + H2O <=> AMP + Phosphoenolpyruvate + Orthophosphate (R00199, EC 2.7.9.2). Catalysed by pyruvate, water dikinase: BSQ33_14420.
* Acetate => Acetyl-CoA. ATP + Acetate + CoA <=> AMP + Diphosphate + Acetyl-CoA (R00235, EC 6.2.1.1). Catalysed by acetyl-CoA synthetase: BSQ33_07405.
* Acetaldehyde <=> Acetate. Acetaldehyde + NADP+ + H2O <=> Acetate + NADPH + H+ (R00711, EC 1.2.1.-). Catalysed by aldehyde dehydrogenase: BSQ33_18505.
* Ethanol <=> Acetaldehyde. Ethanol + NADP+ <=> Acetaldehyde + NADPH + H+ (R00746, EC 1.1.1.2). Catalysed by alcohol dehydrogenase (NADP+): BSQ33_16415.
* Ethanol <=> Acetaldehyde. Ethanol + NAD+ <=> Acetaldehyde + NADH + H+ (R00754, EC 1.1.1.1). Catalysed by S-(hydroxymethyl)glutathione dehydrogenase / alcohol dehydrogenase: BSQ33_13325; acetaldehyde dehydrogenase / alcohol dehydrogenase: BSQ33_14160.
* D-Glucose 1-phosphate <=> alpha-D-Glucose 6-phosphate (R00959, EC 5.4.2.2). Catalysed by phosphoglucomutase: BSQ33_03965.
* D-Glucose => alpha-D-Glucose 6-phosphate. Protein N(pi)-phospho-L-histidine + D-Glucose <=> Protein histidine + alpha-D-Glucose 6-phosphate (R02738, EC 2.7.1.199). Catalysed by sugar PTS system EIIA component: BSQ33_13680; glucose PTS system EIICB or EIICBA component: BSQ33_14250; maltose/glucose PTS system EIICB component: BSQ33_06095.
* Salicin => Salicin 6-phosphate. Protein N(pi)-phospho-L-histidine + Salicin <=> Protein histidine + Salicin 6-phosphate (R04394, EC 2.7.1.-). Catalysed by beta-glucoside (arbutin/salicin/cellobiose) PTS system EIICB component: BSQ33_21375; sugar PTS system EIIA component: BSQ33_13680.
* Salicin 6-phosphate => beta-D-Glucose 6-phosphate. Salicin 6-phosphate + H2O <=> Salicyl alcohol + beta-D-Glucose 6-phosphate (R05134, EC 3.2.1.86). Catalysed by 6-phospho-beta-glucosidase: BSQ33_20960; 6-phospho-beta-glucosidase: BSQ33_16920, BSQ33_15925, BSQ33_09430, BSQ33_20250, BSQ33_21370, BSQ33_11015.
* Arbutin => Arbutin 6-phosphate. Protein N(pi)-phospho-L-histidine + Arbutin <=> Protein histidine + Arbutin 6-phosphate (R05132, EC 2.7.1.-). Catalysed by beta-glucoside (arbutin/salicin/cellobiose) PTS system EIICB component: BSQ33_21375; sugar PTS system EIIA component: BSQ33_13680.
* Arbutin 6-phosphate => beta-D-Glucose 6-phosphate. Arbutin 6-phosphate + H2O <=> Hydroquinone + beta-D-Glucose 6-phosphate (R05133, EC 3.2.1.86). Catalysed by 6-phospho-beta-glucosidase: BSQ33_20960; 6-phospho-beta-glucosidase: BSQ33_16920, BSQ33_15925, BSQ33_09430, BSQ33_20250, BSQ33_21370, BSQ33_11015.

Name of this pathway: Glycolysis / Gluconeogenesis - Vibrio gazogenes
KEGG pathway vga00010
Class: Metabolism > Carbohydrate metabolism

Glycolysis is the process of converting glucose into pyruvate and generating small amounts of ATP (energy) and NADH (reducing power). It is a central pathway that produces important precursor metabolites: six-carbon compounds of glucose-6P and fructose-6P and three-carbon compounds of glycerone-P, glyceraldehyde-3P, glycerate-3P, phosphoenolpyruvate, and pyruvate. Acetyl-CoA, another important precursor metabolite, is produced by oxidative decarboxylation of pyruvate. When the enzyme genes of this pathway are examined in completely sequenced genomes, the reaction steps of three-carbon compounds from glycerone-P to pyruvate form a conserved core module, which is found in almost all organisms and which sometimes contains operon structures in bacterial genomes. Gluconeogenesis is a synthesis pathway of glucose from noncarbohydrate precursors. It is essentially a reversal of glycolysis with minor variations of alternative paths.

Modules complete in this genome
* Glycolysis, core module involving three-carbon compounds (M00002)
* Gluconeogenesis, oxaloacetate => fructose-6P (M00003)
* Glycolysis (Embden-Meyerhof pathway), glucose => pyruvate (M00001)
* Pyruvate oxidation, pyruvate => acetyl-CoA (M00307)
